Exchange and demand reactions in Thiothrix nivea DSM 5205
Subsystem of EMBL GEMs Thiothrix nivea DSM 5205, a genome-scale metabolic model of Thiothrix nivea DSM 5205. It holds 149 reactions.

Boundary reactions, extracellular space, both ways: (S)-Propane-1,2-diol; D-Glucose; H2O; 2',3'-Cyclic AMP; 2',3'-Cyclic CMP; 2',3'-Cyclic GMP; 2',3'-Cyclic UMP; H+; D-Glycerate 2-phosphate; L-Leucine; 3'-AMP; 3'-cmp; 3'-GMP; 3 Hydroxyphenylacetic acid; 3-Methylbutanoic acid; 3-Phospho-D-glycerate; 3'-UMP; L-Alanine; 4-Hydroxy-L-threonine; Chloride; 4-Aminobutanoate; Acetaldehyde; Acetate; Choline; Cis-Aconitate; Phosphate; Adenosine; Ammonium; L-Malate; D-Alanyl-D-alanine; D-Alanine; Glycine; L-Arginine; Allantoin; Cys-Gly; Maltose; D Arabinose; Fe3+; Ornithine; L-Aspartate; Potassium; Beta-Alanine; Cellobiose; Methanol; Butyrate (n-C4:0); Benzoate; Calcium; Catechol; Choline sulfate; Citrate; Magnesium; Mn2+; Co2+; Zinc; Succinate; Formate; Cold adapted KDO(2)-lipid (A); CO2; Cu2+; O2; L-Glutamate; Decanoate (n-C10:0); Dodecanoate (n-C12:0); Deoxyribose; D-Serine; Hexadecanoate (n-C16:0); Hexadecenoate (n-C16:1); Octadecanoate (n-C18:0); Octadecenoate (n-C18:1); Tetradecanoate (n-C14:0); Ethanolamine; Ethanol; H2; Fe2+; Enterochelin; Fe-enterobactin; Formamide; D-Fructose; Fumarate; Sn-Glycero-3-phosphoethanolamine; Reduced glutathione; D-Gluconate; D-Glucuronate; Glycine betaine; Glycerol; 4-Amino-4-deoxy-L-arabinose modified core oligosaccharide lipid A (G. metallireducens, variant 1); Guanosine; Oxidized glutathione; Hydrogen peroxide; Guanine; Hydrogen sulfide; 4-Hydroxyphenylacetate; Hypoxanthine; Hexanoate (n-C6:0); Isocitrate; L-Isoleucine; KDO(2)-lipid IV(A); KDO(2)-lipid (A); L-Lactate; Mannotetraose; Melibiose; Molybdate; Undecaprenyl diphosphate; NMN; Nitrite; N Ribosylnicotinamide C11H15N2O5; Nitrate; Nitric oxide; Uridine; Oxaloacetate; Undecaprenyl diphosphate galactose-rhamnose-mannose-abequose-acetyl; Octanoate (n-C8:0); Phenylacetic acid; Propionate (n-C3:0); 1-Propanol; Phenylpropanoate; L-Prolinylglycine; Putrescine; Pyruvate; Sulfate; L-Valine; Raffinose; Spermidine; Salmochelin-S4-Fe-III; Salmochelin-S4; Sulfur; D-tartrate; Tetrathionate; Trimethylamine; Trimethylamine N-oxide; Toluene; Trehalose; Thiosulfate; Tetradecenoate (n-C14:1); Undecaprenyl phosphate; Xanthine; Xanthosine; Xylan (12 backbone units, 3 glcur side chain); Xylan (4 backbone units, 1 glcur side chain); Xylan (8 backbone units, 2 glcur side chain); L-Xylulose.
Boundary reactions, cytosol, leaves the system: 2-Octaprenyl-6-hydroxyphenol; P-Cresol; 4-Hydroxy-benzyl alcohol; 5'-deoxyribose; Bis-molybdopterin guanine dinucleotide; Heme O; Lipoate (protein bound); Siroheme.